A KEGG organism pathway
Organism: Metabacillus sediminis (Prokaryotes > Bacteria > Bacilli > Metabacillus)
Genes are placed on KEGG's reference pathway by orthology. The organism may not use every step.
Only part of this genome's gene assignments is listed here.

[Genes]
- ligA (WCV65_02325): DNA ligase (NAD+) [K01972; EC 6.5.1.2]
- polA (WCV65_14970): DNA polymerase I [K02335; EC 2.7.7.7]
- uvrA (WCV65_18255): excinuclease ABC subunit A [K03701]
- uvrB (WCV65_18260): excinuclease ABC subunit B [K03702]
- uvrC (WCV65_14780): excinuclease ABC subunit C [K03703]
- mfd (WCV65_00365): transcription-repair coupling factor (superfamily II helicase) [K03723; EC 5.6.2.4]

Name of this pathway: Nucleotide excision repair - Metabacillus sediminis
KEGG pathway msee03420
Class: Genetic Information Processing > Replication and repair
